Pentose phosphate pathway in Mesorhizobium muleiense

Class: Carbohydrate degradation. Proteins placed by automatic annotation (unreviewed entries).

Sub-pathway: D-ribose 5-phosphate from D-ribulose 5-phosphate (non-oxidative stage)
Step 1 of 1: ribose-5-phosphate isomerase (EC 5.3.1.6). Genes: rpiA (SAMN05428953_10260, A0A1G8KWB6)
  aldehydo-D-ribose 5-phosphate = D-ribulose 5-phosphate [RHEA:14657]

Sub-pathway: D-glyceraldehyde 3-phosphate and beta-D-fructose 6-phosphate from D-ribose 5-phosphate and D-xylulose 5-phosphate (non-oxidative stage)
Step 2 of 3: transaldolase (EC 2.2.1.2). Genes: tal (SAMN05428953_13012, A0A1G9IDQ3)
  D-sedoheptulose 7-phosphate + D-glyceraldehyde 3-phosphate = D-erythrose 4-phosphate + beta-D-fructose 6-phosphate [RHEA:17053]

Sub-pathway: D-ribulose 5-phosphate from D-glucose 6-phosphate (oxidative stage)
Step 1 of 3: glucose-6-phosphate dehydrogenase (NADP(+)) (EC 1.1.1.49); glucose-6-phosphate dehydrogenase [NAD(P)(+)] (EC 1.1.1.363). Genes: zwf (SAMN05428953_103314, A0A1G8PKN4), zwf (SAMN05428953_109184, A0A1G8X6H4)
  D-glucose 6-phosphate + NADP(+) = 6-phospho-D-glucono-1,5-lactone + NADPH + H(+) [RHEA:15841]
Step 2 of 3: 6-phosphogluconolactonase (EC 3.1.1.31). Genes: pgl (SAMN05428953_109183, A0A1G8X8N2)
  6-phospho-D-glucono-1,5-lactone + H2O = 6-phospho-D-gluconate + H(+) [RHEA:12556]
Step 3 of 3: phosphogluconate dehydrogenase (NADP(+)-dependent, decarboxylating) (EC 1.1.1.44). Genes: SAMN05428953_11070 (A0A1G8XVT5)
  6-phospho-D-gluconate + NADP(+) = D-ribulose 5-phosphate + CO2 + NADPH [RHEA:10116]

Not placed at a step:
Other members. Genes: SAMN05428953_103315 (A0A1G8PKT1)
